Organism: Zea mays Ky21
Source: MaizeGDB_E2P2_Ky21 E2P2 pathway table (computationally predicted pathway/genome database)

Reactions in order:
1. uridine + H2O => D-ribofuranose + uracil (EC 3.2.2.3)
   enzyme: uridine nucleosidase, encoded by Zm00031ab040980, Zm00031ab093010, Zm00031ab182530
   follows step 3
2. 5-phospho-α-D-ribose 1-diphosphate + uracil => diphosphate + UMP (EC 2.4.2.9)
   enzyme: uracil phosphoribosyltransferase, encoded by Zm00031ab038010, Zm00031ab106530, Zm00031ab218550, Zm00031ab238520, Zm00031ab300820, Zm00031ab429310
3. UMP + H2O => uridine + phosphate (EC 3.1.3.5)
   enzyme: 5'-nucleotidase, encoded by Zm00031ab061710, Zm00031ab160880, Zm00031ab227400, Zm00031ab314500, Zm00031ab326530, Zm00031ab347510, Zm00031ab375780
   follows step 4
4. uridine + GTP => H+ + UMP + GDP (EC 2.7.1.48)
   enzyme: uridine/cytidine kinase, encoded by Zm00031ab038010, Zm00031ab106530, Zm00031ab140430, Zm00031ab218550, Zm00031ab238520, Zm00031ab262930, Zm00031ab438110

Genes (19): Zm00031ab040980, Zm00031ab093010, Zm00031ab182530, Zm00031ab038010, Zm00031ab106530, Zm00031ab218550, Zm00031ab238520, Zm00031ab300820, Zm00031ab429310, Zm00031ab061710, Zm00031ab160880, Zm00031ab227400, Zm00031ab314500, Zm00031ab326530, Zm00031ab347510, Zm00031ab375780, Zm00031ab140430, Zm00031ab262930, Zm00031ab438110

This is the pathway pyrimidine salvage pathway

Identifier: PWYQT-4445
Pathway class: Pyrimidine Nucleotide Biosynthesis
Linked pathways: 5-phospho-α-D-ribose 1-diphosphate -> PRPP biosynthesis; UMP -> UMP biosynthesis I

Summary (from the reference record of this pathway):
General background: Pyrimidine nucleotide are essential compounds required in a plethora of metabolic events that ensure normal growth, development and reproduction of plants [PMID 16669783]. As true for the nucleotides fabricated in the superpathway of purine nucleotides de novo biosynthesis I pyrimidines are produced in a energy consuming biosynthetic pathway (see UMP biosynthesis), hence plants have developed ways to recycle nucleosides and components in metabolic low-cost pathways such as in the pyrimidine salvage pathway (this pathway). It appears that a tight correlation exists in plants which connects pyrimidine de novo biosynthesis and salvage pathway in a coordinately regulated manner [PMID 15820655]. When cells are at rest the demand for nucleotides can be generally satisfied by reusing preformed nucleosides and bases through the corresponding salvage pathways. It has also been reported that in time of high requisition such as germination, pollen tube growth, flowering, and seed set the salvage pathway appears to be the preferred source for nucleotide production during the first few hours which only later on switches over to the de novo biosynthesis of pyrimidine nucleotides [PMID 14977572]. About the pathway: Uridine 5'-monophosphate (UMP) is the end product of the de novo biosynthesis. UMP can be recycled via two compounds involved in pyrimidine metabolism, i.e. the base uracil and the nucleoside uridine. Uracil is the only base that can be directly reused whereas pyrimidine nucleosides such as uridine and cytidine are restored to their corresponding nucleotides UMP and CMP, respectively [PMID 5075284]. The only enzyme that has been functionally characterized in the Arabidopsis pathway is the bi-functional uridine kinase/ uracil phosphoribosyltransferase (AtUK/UPRT1). The uridine kinase activity was found in the N-terminal region of the gene whereas the uracil phosphoribosyltransferase activity was located in the C-terminal region. The molecular function of UK, i.e. catalyzing the formation of uridine 5'-monophosphate (UMP) from uridine and adenine 5'-triphosphate (ATP) and UPRT, i.e. catalyzing the formation of UMP from uracil and phosphoribosyl-α-1-pyrophosphate (PRPP), respectively was confirmed in mutants and double mutants of E. coli [PMID 17143579]. It has been shown that certain enzymes involved in salvage pathways e.g. uracil phosphoribosyltransferase (UPRT) exist in small gene families in plants with the isoforms being differentially expressed either in the cytosol or plastids [PMID 15806101] [PMID 14593172]. The two other enzymes of the Arabidopsis pyrimidine salvage pathway, i.e. the pyrimidin specific 5'-nucleotidase (EC 3.1.3.5) and the uridine nucleosidase (EC 3.2.2.3) have not yet been cloned and remain to be characterized.
